Cell wall organisation > hemicellulose > arabinogalactan > modification > beta-1,3-galactosidase (GH43)
Punica granatum, MapMan bin assignment (PLAZA 5.0)

Identifier: 21.2.5.2.1
Parent bin: Cell wall organisation > hemicellulose > arabinogalactan > modification

Genes assigned to this bin (2):
- PGR004G2146
- PGR102G3082
